5-aminoimidazole ribonucleotide biosynthesis I

Organism: Capsella grandiflora
Source: CgrandifloraCyc enzyme list, placed on PMN pathways by enzyme name (computationally predicted pathway/genome database)

Reaction steps:
1. 5-phospho-α-D-ribose 1-diphosphate + L-glutamine + H2O => 5-phospho-β-D-ribosylamine + diphosphate + L-glutamate (EC 2.4.2.14; PRPPAMIDOTRANS-RXN)
   enzyme: amidophosphoribosyltransferase, encoded by Cagra.2350s0023, Cagra.1383s0068, Cagra.2660s0002
2. 5-phospho-β-D-ribosylamine + ATP + glycine => H+ + ADP + phosphate + N1-(5-phospho-β-D-ribosyl)glycinamide (EC 6.3.4.13; GLYRIBONUCSYN-RXN)
   no enzyme is linked to this step in the database
3. an N10-formyltetrahydrofolate + N1-(5-phospho-β-D-ribosyl)glycinamide => a tetrahydrofolate + N2-formyl-N1-(5-phospho-β-D-ribosyl)glycinamide + H+ (EC 2.1.2.2; GART-RXN)
   enzyme: phosphoribosylglycinamide formyltransferase, encoded by Cagra.1508s0073
4. ATP + N2-formyl-N1-(5-phospho-β-D-ribosyl)glycinamide + L-glutamine + H2O => H+ + L-glutamate + ADP + phosphate + 2-(formamido)-N1-(5-phospho-β-D-ribosyl)acetamidine (EC 6.3.5.3; FGAMSYN-RXN)
   enzyme: phosphoribosylformylglycinamide synthetase, encoded by Cagra.3132s0014
5. ATP + 2-(formamido)-N1-(5-phospho-β-D-ribosyl)acetamidine => H+ + ADP + phosphate + 5-amino-1-(5-phospho-β-D-ribosyl)imidazole (EC 6.3.3.1; AIRS-RXN)
   enzyme: phosphoribosylformylglycinamide cyclo-ligase, encoded by Cagra.1742s0018

Genes (6): Cagra.2350s0023, Cagra.1383s0068, Cagra.2660s0002, Cagra.1508s0073, Cagra.3132s0014, Cagra.1742s0018

Identifier: PWY-6121
Pathway class: 5-Aminoimidazole Ribonucleotide Biosynthesis
Part of: superpathway of purine nucleotides de novo biosynthesis I
Linked pathways: glycine -> glycine biosynthesis I; 5-amino-1-(5-phospho-β-D-ribosyl)imidazole -> inosine-5'-phosphate biosynthesis I
Evidence in the reference record: experimental

Summary (from the reference record of this pathway):
5-amino-1-(5-phospho-β-D-ribosyl)imidazole (AIR) is a key intermediate in the biosynthesis of purine nocleotides and thiamine. It is synthesized from 5-phospho-α-D-ribose 1-diphosphate (PRPP) in 5 steps, catalyzed by the enzymes amidophosphoribosyl transferase, phosphoribosylamine-glycine ligase, phosphoribosylglycinamide formyltransferase, phosphoribosylformylglycinamide synthetase and phosphoribosylformylglycinamide cyclo-ligase. The pathway is highly conserved among organisms, but its regulation and the organization of the genes encoding the enzymes vary. Regulation of the pathway has been well studied in microbes such as Escherichia coli, Bacillus subtilis and Saccharomyces cerevisiae, but little is known about its regulation in higher eukaryotes [PMID 8938402]. Some organisms, such as the mycoplasmas, do not biosynthesize purine and pyrimidine bases de novo and must rely on salvage pathways [PMID 11737647].
